Solute transport > carrier-mediated transport > DMT superfamily > organic cation transporter (PUP)
Lupinus albus, MapMan bin assignment (PLAZA 5.0)

Identifier: 24.2.1.6
Parent bin: Solute transport > carrier-mediated transport > DMT superfamily

Genes assigned to this bin (35):
- Lalb_Chr02g0152001
- Lalb_Chr20g0111781
- Lalb_Chr03g0040801
- Lalb_Chr03g0040781
- Lalb_Chr02g0143261
- Lalb_Chr11g0065211
- Lalb_Chr14g0373791
- Lalb_Chr20g0114401
- Lalb_Chr18g0051881
- Lalb_Chr11g0065191
- Lalb_Chr08g0234151
- Lalb_Chr04g0264021
- Lalb_Chr02g0152011
- Lalb_Chr21g0313441
- Lalb_Chr18g0051871
- Lalb_Chr02g0151991
- Lalb_Chr05g0220671
- Lalb_Chr09g0329631
- Lalb_Chr02g0157041
- Lalb_Chr09g0329581
- Lalb_Chr11g0072691
- Lalb_Chr08g0242291
- Lalb_Chr12g0208901
- Lalb_Chr15g0083631
- Lalb_Chr06g0163481
- Lalb_Chr02g0151981
- Lalb_Chr04g0255421
- Lalb_Chr21g0313421
- Lalb_Chr04g0253011
- Lalb_Chr11g0069341
- Lalb_Chr11g0065181
- Lalb_Chr08g0242281
- Lalb_Chr25g0285491
- Lalb_Chr06g0174071
- Lalb_Chr10g0099241
